Valine, leucine and isoleucine degradation in Paenarthrobacter aurescens TC1
Subsystem of EMBL GEMs Paenarthrobacter aurescens TC1, a genome-scale metabolic model of Paenarthrobacter aurescens TC1. It holds 5 reactions and 2 genes.
The model file names no subsystems; reactions are grouped by the subsystem or pathway that their identifiers have in BiGG, VMH, KEGG or MetaCyc, so a group may be only a fragment of its pathway.

1. 3-hydroxyacyl-CoA dehydratase (3-hydroxyisobutyryl-CoA) (mitochondria), EC 4.2.1.17
   H2O + 2-Methylprop-2-enoyl-CoA => (S)-3-Hydroxyisobutyryl-CoA  (cytosol)

2. 2 Methylprop 2 enoyl CoA  2 Methylbut 2 enoyl CoA, EC 4.2.1.17
   H2O + Trans-2-Methylbut-2-enoyl-CoA <=> (S)-3-Hydroxy-2-methylbutyryl-CoA  (cytosol)
   Genes: WP_011775883.1

3. 3 hydroxyacyl CoA dehydrogenase  2 Methylacetoacetyl CoA, EC 1.1.1.35
   NAD+ + (S)-3-Hydroxy-2-methylbutyryl-CoA <=> H+ + NADH + 2-Methyl-3-acetoacetyl-CoA  (cytosol)

4. 2-Methylacetyl-CoA thiolase, EC 2.3.1.9
   CoA + 2-Methyl-3-acetoacetyl-CoA => Acetyl-CoA + Propanoyl-CoA  (cytosol)
   Genes: WP_011774008.1

5. 2-oxoisovalerate dehydrogenase (acylating; 3-methyl-2-oxopentanoate), EC 1.2.1.25
   (S)-3-Methyl-2-oxopentanoate + CoA + NAD+ => CO2 + NADH + 2-Methylbutanoyl-CoA  (cytosol)